Organism: Malus domestica
Source: PlantRegMap
Method: promoter scan with the factor's binding motif, no further support

Genes with the motif in their promoter (763):
MDP0000312861, MDP0000880908, MDP0000300939, MDP0000359534, MDP0000300519, MDP0000276383, MDP0000225215, MDP0000144791, MDP0000353462, MDP0000605925, MDP0000539837, MDP0000635659, MDP0000253620, MDP0000757954, MDP0000946614, MDP0000317143, MDP0000311558, MDP0000323106, MDP0000363181, MDP0000198094, MDP0000289039, MDP0000240840, MDP0000538536, MDP0000175780, MDP0000547462,
MDP0000176962, MDP0000122713, MDP0000576268, MDP0000145906, MDP0000180317, MDP0000613324, MDP0000230260, MDP0000250515, MDP0000130660, MDP0000881951, MDP0000593152, MDP0000278041, MDP0000156763, MDP0000851676, MDP0000145104, MDP0000641267, MDP0000213583, MDP0000301602, MDP0000945712, MDP0000299819, MDP0000353827, MDP0000439897, MDP0000134162, MDP0000791464, MDP0000613245,
MDP0000515381, MDP0000321096, MDP0000278944, MDP0000821609, MDP0000128674, MDP0000358078, MDP0000632046, MDP0000232105, MDP0000140641, MDP0000269061, MDP0000678615, MDP0000242123, MDP0000859227, MDP0000873177, MDP0000231134, MDP0000214891, MDP0000202781, MDP0000752579, MDP0000160578, MDP0000246297, MDP0000184753, MDP0000198792, MDP0000230656, MDP0000245289, MDP0000136423,
MDP0000469298, MDP0000175970, MDP0000261067, MDP0000316067, MDP0000253547, MDP0000354104, MDP0000305400, MDP0000298240, MDP0000132534, MDP0000293098, MDP0000870521, MDP0000370315, MDP0000756353, MDP0000286068, MDP0000176931, MDP0000313088, MDP0000747568, MDP0000742771, MDP0000283821, MDP0000133783, MDP0000144235, MDP0000451863, MDP0000798978, MDP0000198243, MDP0000086882,
MDP0000123499, MDP0000928293, MDP0000248118, MDP0000807177, MDP0000182552, MDP0000361542, MDP0000642998, MDP0000200733, MDP0000318568, MDP0000258868, MDP0000205578, MDP0000206298, MDP0000266049, MDP0000164159, MDP0000179442, MDP0000215235, MDP0000207633, MDP0000178261, MDP0000568197, MDP0000595470, MDP0000239559, MDP0000246242, MDP0000237441, MDP0000816844, MDP0000140578,
MDP0000206726, MDP0000139586, MDP0000403796, MDP0000834303, MDP0000152370, MDP0000137471, MDP0000613961, MDP0000130400, MDP0000151152, MDP0000205262, MDP0000134649, MDP0000266800, MDP0000205238, MDP0000128382, MDP0000336268, MDP0000187856, MDP0000470357, MDP0000238183, MDP0000587002, MDP0000309477, MDP0000189486, MDP0000225069, MDP0000133195, MDP0000654258, MDP0000783420,
MDP0000780687, MDP0000316441, MDP0000360058, MDP0000768683, MDP0000610922, MDP0000391509, MDP0000199856, MDP0000264247, MDP0000303914, MDP0000567418, MDP0000226935, MDP0000260301, MDP0000176789, MDP0000244251, MDP0000468201, MDP0000932407, MDP0000279600, MDP0000273328, MDP0000162529, MDP0000191952, MDP0000299697, MDP0000359709, MDP0000322183, MDP0000246286, MDP0000180389,
MDP0000147294, MDP0000519814, MDP0000145953, MDP0000472408, MDP0000856686, MDP0000229658, MDP0000304131, MDP0000139363, MDP0000338608, MDP0000167770, MDP0000239204, MDP0000134614, MDP0000164180, MDP0000855950, MDP0000742467, MDP0000265868, MDP0000241792, MDP0000146747, MDP0000688316, MDP0000229939, MDP0000872940, MDP0000179719, MDP0000538122, MDP0000827548, MDP0000168342,
MDP0000204529, MDP0000152900, MDP0000711896, MDP0000677442, MDP0000263409, MDP0000323330, MDP0000467988, MDP0000577898, MDP0000847311, MDP0000318872, MDP0000276284, MDP0000303306, MDP0000606470, MDP0000623588, MDP0000292896, MDP0000135231, MDP0000210167, MDP0000146432, MDP0000209148, MDP0000838035, MDP0000282102, MDP0000208097, MDP0000134495, MDP0000798095, MDP0000164577,
MDP0000243603, MDP0000293239, MDP0000154206, MDP0000122094, MDP0000668966, MDP0000654933, MDP0000310168, MDP0000309417, MDP0000217639, MDP0000420612, MDP0000136494, MDP0000284919, MDP0000010811, MDP0000284942, MDP0000438458, MDP0000301195, MDP0000916880, MDP0000552335, MDP0000703851, MDP0000122007, MDP0000662586, MDP0000372904, MDP0000600787, MDP0000155579, MDP0000244379,
MDP0000132805, MDP0000217223, MDP0000302400, MDP0000321837, MDP0000770103, MDP0000181421, MDP0000261286, MDP0000145180, MDP0000241187, MDP0000355530, MDP0000124051, MDP0000653824, MDP0000839822, MDP0000329966, MDP0000528906, MDP0000424950, MDP0000200820, MDP0000682739, MDP0000319301, MDP0000180962, MDP0000319170, MDP0000376827, MDP0000275088, MDP0000240723, MDP0000660436,
MDP0000220074, MDP0000682144, MDP0000657667, MDP0000610013, MDP0000126575, MDP0000161086, MDP0000313355, MDP0000369525, MDP0000158939, MDP0000290212, MDP0000185269, MDP0000320323, MDP0000150823, MDP0000497083, MDP0000138835, MDP0000625880, MDP0000642244, MDP0000210612, MDP0000244040, MDP0000245830, MDP0000295518, MDP0000195397, MDP0000273905, MDP0000258463, MDP0000159472,
MDP0000296085, MDP0000688902, MDP0000311512, MDP0000926859, MDP0000282232, MDP0000119911, MDP0000281117, MDP0000300230, MDP0000146215, MDP0000309097, MDP0000613411, MDP0000155284, MDP0000293621, MDP0000119037, MDP0000162573, MDP0000312634, MDP0000943190, MDP0000479966, MDP0000131360, MDP0000237838, MDP0000223233, MDP0000178643, MDP0000285078, MDP0000628428, MDP0000139147,
MDP0000636504, MDP0000137102, MDP0000290510, MDP0000255556, MDP0000597607, MDP0000331377, MDP0000171644, MDP0000150985, MDP0000173257, MDP0000136503, MDP0000278731, MDP0000010619, MDP0000162593, MDP0000249644, MDP0000534892, MDP0000810605, MDP0000154263, MDP0000120928, MDP0000470887, MDP0000864345, MDP0000786306, MDP0000287628, MDP0000827400, MDP0000224062, MDP0000375492,
MDP0000318269, MDP0000627319, MDP0000212992, MDP0000506162, MDP0000400020, MDP0000223254, MDP0000263562, MDP0000142827, MDP0000155426, MDP0000203115, MDP0000267024, MDP0000153395, MDP0000131727, MDP0000140595, MDP0000917175, MDP0000882091, MDP0000902975, MDP0000258890, MDP0000249802, MDP0000157284, MDP0000355717, MDP0000246033, MDP0000883227, MDP0000521814, MDP0000277383,
MDP0000262060, MDP0000182487, MDP0000359214, MDP0000231668, MDP0000265047, MDP0000204084, MDP0000178670, MDP0000930168, MDP0000247896, MDP0000121048, MDP0000141593, MDP0000316324, MDP0000207099, MDP0000264062, MDP0000139262, MDP0000761360, MDP0000145847, MDP0000225027, MDP0000252913, MDP0000453144, MDP0000196003, MDP0000259511, MDP0000131708, MDP0000221357, MDP0000692824,
MDP0000236157, MDP0000232224, MDP0000400398, MDP0000145794, MDP0000264736, MDP0000260604, MDP0000372482, MDP0000862305, MDP0000563659, MDP0000771574, MDP0000132036, MDP0000301263, MDP0000600903, MDP0000247918, MDP0000287839, MDP0000232677, MDP0000170503, MDP0000171834, MDP0000138668, MDP0000293261, MDP0000852553, MDP0000332237, MDP0000176219, MDP0000271226, MDP0000245067,
MDP0000169520, MDP0000171116, MDP0000145009, MDP0000625772, MDP0000313469, MDP0000297896, MDP0000212539, MDP0000144573, MDP0000258391, MDP0000138715, MDP0000743939, MDP0000180963, MDP0000207725, MDP0000146573, MDP0000709523, MDP0000156706, MDP0000477540, MDP0000257867, MDP0000170638, MDP0000747760, MDP0000174621, MDP0000178641, MDP0000147986, MDP0000169888, MDP0000487357,
MDP0000276247, MDP0000203385, MDP0000186794, MDP0000130843, MDP0000170026, MDP0000130871, MDP0000812209, MDP0000280944, MDP0000811790, MDP0000349326, MDP0000485181, MDP0000149697, MDP0000316314, MDP0000359014, MDP0000359412, MDP0000276578, MDP0000122611, MDP0000607705, MDP0000311735, MDP0000923150, MDP0000553601, MDP0000296364, MDP0000177444, MDP0000821892, MDP0000411243,
MDP0000445067, MDP0000275412, MDP0000297138, MDP0000849143, MDP0000313569, MDP0000297722, MDP0000120513, MDP0000448827, MDP0000228680, MDP0000913739, MDP0000369905, MDP0000913001, MDP0000312394, MDP0000158933, MDP0000722046, MDP0000820365, MDP0000232860, MDP0000250876, MDP0000215889, MDP0000130412, MDP0000137127, MDP0000213245, MDP0000754989, MDP0000447149, MDP0000358555,
MDP0000154430, MDP0000262998, MDP0000339766, MDP0000219877, MDP0000773592, MDP0000157183, MDP0000213942, MDP0000241899, MDP0000260402, MDP0000850393, MDP0000315466, MDP0000321176, MDP0000717880, MDP0000172131, MDP0000241587, MDP0000124187, MDP0000729533, MDP0000480253, MDP0000287354, MDP0000319522, MDP0000195881, MDP0000259328, MDP0000504079, MDP0000251434, MDP0000667525,
MDP0000913661, MDP0000879912, MDP0000194849, MDP0000272620, MDP0000253499, MDP0000692853, MDP0000662186, MDP0000146214, MDP0000126472, MDP0000205883, MDP0000166414, MDP0000169234, MDP0000528243, MDP0000240611, MDP0000151078, MDP0000203783, MDP0000138034, MDP0000125801, MDP0000270582, MDP0000282973, MDP0000315759, MDP0000188685, MDP0000269081, MDP0000127121, MDP0000407572,
MDP0000127842, MDP0000321430, MDP0000300854, MDP0000293827, MDP0000214034, MDP0000276441, MDP0000532920, MDP0000521251, MDP0000303866, MDP0000725991, MDP0000202328, MDP0000123565, MDP0000249133, MDP0000591257, MDP0000150136, MDP0000906581, MDP0000428199, MDP0000202881, MDP0000262628, MDP0000292756, MDP0000187455, MDP0000219992, MDP0000729863, MDP0000375032, MDP0000168430,
MDP0000129882, MDP0000908326, MDP0000350099, MDP0000476036, MDP0000314713, MDP0000245780, MDP0000219168, MDP0000443072, MDP0000232929, MDP0000129316, MDP0000737010, MDP0000289761, MDP0000320549, MDP0000172186, MDP0000127702, MDP0000504125, MDP0000258660, MDP0000140145, MDP0000261509, MDP0000593249, MDP0000234700, MDP0000121896, MDP0000337892, MDP0000598572, MDP0000152511,
MDP0000567158, MDP0000289294, MDP0000761358, MDP0000703592, MDP0000132952, MDP0000239513, MDP0000169677, MDP0000311152, MDP0000201523, MDP0000273135, MDP0000185737, MDP0000617609, MDP0000766072, MDP0000313600, MDP0000166990, MDP0000457940, MDP0000178586, MDP0000253143, MDP0000299118, MDP0000193798, MDP0000775229, MDP0000247576, MDP0000132527, MDP0000309061, MDP0000728395,
MDP0000923579, MDP0000152093, MDP0000151935, MDP0000238524, MDP0000165542, MDP0000191848, MDP0000251406, MDP0000176292, MDP0000228112, MDP0000616949, MDP0000231266, MDP0000195894, MDP0000151716, MDP0000807796, MDP0000685724, MDP0000907344, MDP0000651853, MDP0000244543, MDP0000179740, MDP0000285347, MDP0000122634, MDP0000274006, MDP0000131307, MDP0000168020, MDP0000706467,
MDP0000307013, MDP0000212073, MDP0000204546, MDP0000922388, MDP0000685115, MDP0000246155, MDP0000189454, MDP0000129025, MDP0000761359, MDP0000152996, MDP0000126186, MDP0000204433, MDP0000872262, MDP0000420812, MDP0000803116, MDP0000120668, MDP0000286956, MDP0000214139, MDP0000415558, MDP0000313997, MDP0000284922, MDP0000252802, MDP0000870035, MDP0000179318, MDP0000621181,
MDP0000645618, MDP0000012541, MDP0000163801, MDP0000622125, MDP0000257330, MDP0000840574, MDP0000316714, MDP0000183927, MDP0000313200, MDP0000208332, MDP0000549162, MDP0000294159, MDP0000172953, MDP0000203092, MDP0000232955, MDP0000920153, MDP0000447975, MDP0000191292, MDP0000265006, MDP0000461884, MDP0000870406, MDP0000822302, MDP0000136546, MDP0000358414, MDP0000214930,
MDP0000309801, MDP0000154378, MDP0000844941, MDP0000639178, MDP0000190063, MDP0000210518, MDP0000220797, MDP0000181729, MDP0000451107, MDP0000223546, MDP0000206593, MDP0000174599, MDP0000311272, MDP0000735861, MDP0000249111, MDP0000251581, MDP0000264894, MDP0000213489, MDP0000195044, MDP0000296681, MDP0000339632, MDP0000257820, MDP0000311072, MDP0000300400, MDP0000181457,
MDP0000139824, MDP0000358919, MDP0000283858, MDP0000321484, MDP0000238968, MDP0000311497, MDP0000531360, MDP0000256522, MDP0000242575, MDP0000254498, MDP0000334150, MDP0000847249, MDP0000279896, MDP0000433388, MDP0000478049, MDP0000209028, MDP0000217912, MDP0000659191, MDP0000136323, MDP0000324375, MDP0000319153, MDP0000352434, MDP0000207062, MDP0000312070, MDP0000257271,
MDP0000177248, MDP0000200276, MDP0000203518, MDP0000139808, MDP0000200384, MDP0000126227, MDP0000125007, MDP0000250070, MDP0000214396, MDP0000311929, MDP0000541406, MDP0000218391, MDP0000194565

Regulon: MDP0000272940 targets
